A KEGG organism pathway
Organism: Xanthobacter versatilis (Prokaryotes > Bacteria > Alphaproteobacteria > Xanthobacter)
Genes are placed on KEGG's reference pathway by orthology. The organism may not use every step.

Genes
Xaut_1644: membrane bound O-acyl transferase MBOAT family protein [K19294]
Xaut_1751: membrane bound O-acyl transferase MBOAT family protein [K19294]
Xaut_4241: membrane bound O-acyl transferase MBOAT family protein [K19294]
Xaut_1749: hypothetical protein [K19295]
Xaut_1750: cell morphology protein [K19295]
Xaut_1752: cell morphology protein [K19296]
Xaut_1951: sugar transferase [K20997]
Xaut_0151: serine O-acetyltransferase [K00640; EC 2.3.1.30]
Xaut_3208: serine O-acetyltransferase [K00640; EC 2.3.1.30]
Xaut_3564: serine acetyltransferase [K00640; EC 2.3.1.30]
Xaut_3570: Serine acetyltransferase-like protein [K00640; EC 2.3.1.30]
Xaut_1956: acyltransferase 3 [K16568]
Xaut_4681: acyltransferase 3 [K16568]

Name of this pathway: Exopolysaccharide biosynthesis - Xanthobacter versatilis
KEGG pathway xau00543
Class: Metabolism > Glycan biosynthesis and metabolism

Extracellular polysaccharides or exopolysaccharides (EPS) are diverse macromolecules synthesized by microorganisms and secreted into the surrounding environment. Major parts of biofilms for bacterial communities are formed by exopolysaccharides, such as colonic acid, alginate, Psl polysaccharide, poly-N-acetyl-glucosamine and vibrio polysaccharide. Other examples of EPSs include amylovoran and stewartan in plant-pathogenic bacteria, as well as industrially used xanthan.
